# Glutamatergic synapse - Lutra lutra (Eurasian river otter)
KEGG pathway llv04724
Organism: Lutra lutra (Eurasian river otter) (Eukaryotes > Animals > Mammals > Carnivora)
Derived from the reference map by orthology, which does not show that the pathway is active here.
Class: Organismal Systems > Nervous system

Glutamate is the major excitatory neurotransmitter in the mammalian central nervous system(CNS). Glutamate is packaged into synaptic vesicles in the presynaptic terminal. Once released into the synaptic cleft, glutamate acts on postsynaptic ionotropic glutamate receptors (iGluRs) to mediate fast excitatory synaptic transmission. Glutamate can also act on metabotropic glutamate receptors (mGluRs) and exert a variety of modulatory effects through their coupling to G proteins and the subsequent recruitment of second messenger systems. Presynaptically localized Group II and Group III mGluRs are thought to represent the classical inhibitory autoreceptor mechanism that suppresses excess glutamate release. After its action on these receptors, glutamate can be removed from the synaptic cleft by EAATs located either on the presynaptic terminal, neighboring glial cells, or the postsynaptic neuron. In glia, glutamate is converted to glutamine, which is then transported back to the presynaptic terminal and converted back to glutamate.

Interactions and regulation (reference wiring, genes placed by orthology)
GRM7 activates GNAI2 group (GNAI2, GNAI1, GNAI3, GNB1, GNB2, GNB3, GNB4, GNB5, GNG2, GNG3, GNG4, GNG5, GNG7, GNG8, GNG10, GNG11, GNG14, GNG12, GNG13, GNGT1, GNGT2, 125089264 [GNAO], 125091792 [GNG5], 125102919 [GNG5], 125108892 [GNG5], 125100232 [GNG12], 125102718 [GNG12]).
GNAI2 group activates KCNJ3.
GNAI2 group inhibits ADCY1 group (ADCY1, ADCY2, ADCY3, ADCY4, ADCY5, ADCY6, ADCY7, ADCY8, ADCY9) and CACNA1A.
ADCY1 group activates 3',5'-Cyclic AMP.
3',5'-Cyclic AMP activates PRKACA/PRKACB.
KCNJ3 inhibits CACNA1A.
LZTS3 binds SHANK1.
PPP3CB group (PPP3CB, PPP3CC, PPP3CA, PPP3R2) activates GRM1/GRM5.
GRM1/GRM5 activates GRIN1 group (GRIN1, GRIN2A, GRIN2B, GRIN2C, GRIN2D, GRIN3A, GRIN3B), TRPC1, 125083151 [GNAQ] and 125108177 [GNAS]/125108178 [GNAS].
GRM1/GRM5 binds NCDN.
GRIN1 group binds DLG4.
DLG4 binds DLGAP1.
DLGAP1 binds SHANK1.
125108177 [GNAS]/125108178 [GNAS] activates ADCY1 group.
ADCY1 group activates L-Glutamine.
L-Glutamine activates PRKACA/PRKACB.
125083151 [GNAQ] activates PLCB2 group (PLCB2, PLCB1, PLCB4, PLCB3).
PLCB2 group activates D-myo-Inositol 1,4,5-trisphosphate and Diacylglycerol.
Diacylglycerol activates PRKCA/PRKCB/PRKCG.
PRKCA/PRKCB/PRKCG activates PLA2G4A group (PLA2G4A, PLA2G4D, PLA2G4E, PLA2G4F, 125104288 [PLA2G4]), PLD2/PLD1 and MAPK1/MAPK3.
D-myo-Inositol 1,4,5-trisphosphate activates ITPR1/ITPR2/ITPR3.
L-Glutamate activates GRM5, GRM3, GRM4/GRM8, GRM2/GRM3, GRIK1 group (GRIK1, GRIK2, GRIK3, GRIK4, GRIK5), GRIA1 group (GRIA1, GRIA2, GRIA3, GRIA4), GRIN1 group, GRM1/GRM5, GRM4/GRM6 and GRM7/GRM8.
GRM2/GRM3 activates GNAI2 group and GRK2/GRK3.
GRM4/GRM8 activates GNAI2 group.
GRM2/GRM3 activates GNAI1 group (GNAI2, GNAI1, GNAI3, 125089264 [GNAO]).
GNAI1 group inhibits ADCY1 group.
GRM7/GRM8 activates GNAI1 group.
GRM4/GRM6 activates GNAI1 group.
Calcium cation activates PRKCA/PRKCB/PRKCG.

Genes
GRK2 (125078662): beta-adrenergic receptor kinase 1 [K00910; EC 2.7.11.15]
GRK3 (125081722): beta-adrenergic receptor kinase 2 isoform X1 [K00910; EC 2.7.11.15]
PLD2 (125087157): phospholipase D2 isoform X1 [K01115; EC 3.1.4.4]
PLD1 (125100378): phospholipase D1 isoform X1 [K01115; EC 3.1.4.4]
GLS (125094911): glutaminase kidney isoform, mitochondrial isoform X1 [K01425; EC 3.5.1.2]
GLS2 (125107188): glutaminase liver isoform, mitochondrial isoform X1 [K01425; EC 3.5.1.2]
125079893: LOW QUALITY PROTEIN: glutamine synthetase-like [K01915; EC 6.3.1.2]
GLUL (125085799): glutamine synthetase isoform X1 [K01915; EC 6.3.1.2]
125098725: LOW QUALITY PROTEIN: glutamine synthetase-like [K01915; EC 6.3.1.2]
PRKCA (125087644): protein kinase C alpha type isoform X1 [K02677; EC 2.7.11.13]
CACNA1A (125083811): voltage-dependent calcium channel P/Q type alpha-1A [K04344]
PRKACA (125083608): cAMP-dependent protein kinase catalytic subunit alpha isoform X1 [K04345; EC 2.7.11.11]
PRKACB (125097539): cAMP-dependent protein kinase catalytic subunit beta isoform X1 [K04345; EC 2.7.11.11]
GNG14 (125084299): putative guanine nucleotide-binding protein G(I)/G(S)/G(O) subunit gamma-14 [K04347]
GNG12 (125098222): guanine nucleotide-binding protein G(I)/G(S)/G(O) subunit gamma-12-like [K04347]
125100232: guanine nucleotide-binding protein G(I)/G(S)/G(O) subunit gamma-12 [K04347]
125102718: guanine nucleotide-binding protein G(I)/G(S)/G(O) subunit gamma-12-like [K04347]
PPP3CB (125084662): LOW QUALITY PROTEIN: serine/threonine-protein phosphatase 2B catalytic subunit beta isoform-like [K04348; EC 3.1.3.16]
PPP3CC (125092859): serine/threonine-protein phosphatase 2B catalytic subunit gamma isoform isoform X1 [K04348; EC 3.1.3.16]
PPP3CA (125093220): serine/threonine-protein phosphatase 2B catalytic subunit alpha isoform isoform X1 [K04348; EC 3.1.3.16]
MAPK1 (125081690): mitogen-activated protein kinase 1 [K04371; EC 2.7.11.24]
MAPK3 (125090203): mitogen-activated protein kinase 3 [K04371; EC 2.7.11.24]
125089264: guanine nucleotide-binding protein G(o) subunit alpha [K04534]
GNB1 (125097029): guanine nucleotide-binding protein G(I)/G(S)/G(T) subunit beta-1 [K04536]
GNB2 (125090700): guanine nucleotide-binding protein G(I)/G(S)/G(T) subunit beta-2 [K04537]
GNB4 (125100670): guanine nucleotide-binding protein subunit beta-4 [K04538]
GNB5 (125104139): guanine nucleotide-binding protein subunit beta-5 isoform X1 [K04539]
GNG3 (125078812): guanine nucleotide-binding protein G(I)/G(S)/G(O) subunit gamma-3 [K04540]
GNG4 (125084842): guanine nucleotide-binding protein G(I)/G(S)/G(O) subunit gamma-4 [K04541]
125091792: guanine nucleotide-binding protein G(I)/G(S)/G(O) subunit gamma-5 [K04542]
GNG5 (125096974): guanine nucleotide-binding protein G(I)/G(S)/G(O) subunit gamma-5 [K04542]
125102919: guanine nucleotide-binding protein G(I)/G(S)/G(O) subunit gamma-5 [K04542]
125108892: guanine nucleotide-binding protein G(I)/G(S)/G(O) subunit gamma-5 [K04542]
GNG7 (125087151): guanine nucleotide-binding protein G(I)/G(S)/G(O) subunit gamma-7 [K04543]
GNG8 (125090017): guanine nucleotide-binding protein G(I)/G(S)/G(O) subunit gamma-8 [K04544]
GNG10 (125083123): guanine nucleotide-binding protein G(I)/G(S)/G(O) subunit gamma-10 [K04545]
GNG11 (125081153): guanine nucleotide-binding protein G(I)/G(S)/G(O) subunit gamma-11 [K04546]
GNG13 (125090746): guanine nucleotide-binding protein G(I)/G(S)/G(O) subunit gamma-13 [K04547]
GNGT1 (125081152): guanine nucleotide-binding protein G(T) subunit gamma-T1 [K04548]
GNGT2 (125086931): guanine nucleotide-binding protein G(I)/G(S)/G(O) subunit gamma-T2 [K04549]
GRM1 (125103220): metabotropic glutamate receptor 1 isoform X1 [K04603]
GRM5 (125078918): metabotropic glutamate receptor 5 [K04604]
GRM2 (125079374): metabotropic glutamate receptor 2 [K04605]
GRM3 (125081223): metabotropic glutamate receptor 3 [K04606]
GRM4 (125103170): metabotropic glutamate receptor 4 [K04607]
GRM6 (125101005): metabotropic glutamate receptor 6 [K04608]
GRM7 (125109286): metabotropic glutamate receptor 7 isoform X1 [K04609]
GRM8 (125081285): metabotropic glutamate receptor 8 isoform X1 [K04610]
GNAI2 (125079775): guanine nucleotide-binding protein G(i) subunit alpha-2 [K04630]
GNAI1 (125081463): guanine nucleotide-binding protein G(i) subunit alpha-1 [K04630]
GNAI3 (125097631): guanine nucleotide-binding protein G(i) subunit alpha-3 [K04630]
125108177: LOW QUALITY PROTEIN: guanine nucleotide-binding protein G(s) subunit alpha isoforms XLas-like [K04632]
125108178: neuroendocrine secretory protein 55 [K04632]
125083151: guanine nucleotide-binding protein G(q) subunit alpha [K04634]
CACNA1C (125107204): voltage-dependent calcium channel L type alpha-1C [K04850]
CACNA1D (125078710): voltage-dependent calcium channel L type alpha-1D [K04851]
ITPR1 (125109360): inositol 1,4,5-trisphosphate receptor type 1 isoform X1 [K04958]
ITPR2 (125107116): inositol 1,4,5-triphosphate receptor type 2 [K04959]
ITPR3 (125103123): inositol 1,4,5-trisphosphate receptor type 3 isoform X1 [K04960]
TRPC1 (125098251): transient receptor potential cation channel subfamily C member 1 [K04964]
KCNJ3 (125095746): potassium inwardly-rectifying channel subfamily J member 3 [K04997]
GRIA1 (125100568): glutamate receptor 1 isoform X1 [K05197]
GRIA2 (125093104): glutamate receptor 2 isoform X1 [K05198]
GRIA3 (125092047): glutamate receptor 3 [K05199]
GRIA4 (125078340): glutamate receptor 4 isoform X1 [K05200]
GRIK1 (125095159): glutamate receptor, ionotropic kainate 1 [K05201]
GRIK2 (125103034): glutamate receptor, ionotropic kainate 2 [K05202]
GRIK3 (125099002): glutamate receptor, ionotropic kainate 3 [K05203]
GRIK4 (125079631): glutamate receptor, ionotropic kainate 4 [K05204]
GRIK5 (125089236): glutamate receptor, ionotropic kainate 5 [K05205]
GRIN1 (125083753): glutamate receptor ionotropic, NMDA 1 [K05208]
GRIN2A (125090978): glutamate receptor ionotropic, NMDA 2A [K05209]
GRIN2B (125107946): glutamate receptor ionotropic, NMDA 2B [K05210]
GRIN2C (125088031): glutamate receptor ionotropic, NMDA 2C [K05211]
GRIN2D (125089770): glutamate receptor ionotropic, NMDA 2D [K05212]
GRIN3A (125083499): glutamate receptor ionotropic, NMDA 3A [K05213]
GRIN3B (125087274): glutamate receptor ionotropic, NMDA 3B [K05214]
SLC1A1 (125083654): excitatory amino acid transporter 3 [K05612]
SLC1A2 (125079121): excitatory amino acid transporter 2 isoform X1 [K05613]
SLC1A3 (125100513): excitatory amino acid transporter 1 isoform X1 [K05614]
SLC1A6 (125083315): excitatory amino acid transporter 4 isoform X1 [K05617]
SLC1A7 (125098047): excitatory amino acid transporter 5 [K05618]
PLCB2 (125105190): 1-phosphatidylinositol 4,5-bisphosphate phosphodiesterase beta-2 isoform X1 [K05858; EC 3.1.4.11]
PLCB1 (125108695): LOW QUALITY PROTEIN: 1-phosphatidylinositol 4,5-bisphosphate phosphodiesterase beta-1-like [K05858; EC 3.1.4.11]
PLCB4 (125108926): 1-phosphatidylinositol 4,5-bisphosphate phosphodiesterase beta-4 isoform X1 [K05858; EC 3.1.4.11]
PLCB3 (125110237): 1-phosphatidylinositol 4,5-bisphosphate phosphodiesterase beta-3 [K05858; EC 3.1.4.11]
PPP3R2 (125083501): calcineurin subunit B type 2 [K06268]
GNB3 (125106051): guanine nucleotide-binding protein G(I)/G(S)/G(T) subunit beta-3 [K07825]
GNG2 (125104715): guanine nucleotide-binding protein G(I)/G(S)/G(O) subunit gamma-2 isoform X1 [K07826]
ADCY1 (125081029): adenylate cyclase type 1 isoform X1 [K08041; EC 4.6.1.1]
ADCY2 (125099871): adenylate cyclase type 2 [K08042; EC 4.6.1.1]
ADCY3 (125108687): adenylate cyclase type 3 isoform X1 [K08043; EC 4.6.1.1]
ADCY4 (125104720): adenylate cyclase type 4 isoform X1 [K08044; EC 4.6.1.1]
ADCY5 (125103305): adenylate cyclase type 5 [K08045; EC 4.6.1.1]
ADCY6 (125106490): adenylate cyclase type 6 [K08046; EC 4.6.1.1]
ADCY7 (125088705): adenylate cyclase type 7 isoform X1 [K08047; EC 4.6.1.1]
ADCY8 (125098951): adenylate cyclase type 8 isoform X1 [K08048; EC 4.6.1.1]
ADCY9 (125091072): adenylate cyclase type 9 [K08049; EC 4.6.1.1]
DLG4 (125087807): disks large homolog 4 isoform X1 [K11828]
SLC17A6 (125078818): vesicular glutamate transporter 2 [K12302]
SLC17A7 (125089936): vesicular glutamate transporter 1 [K12302]
SLC17A8 (125107913): vesicular glutamate transporter 3 isoform X1 [K12302]
SLC38A3 (125079804): sodium-coupled neutral amino acid transporter 3 [K13576]
SLC38A2 (125107687): sodium-coupled neutral amino acid transporter 2 isoform X1 [K14207]
SLC38A1 (125107688): sodium-coupled neutral amino acid transporter 1 [K14990]
DLGAP1 (125081984): LOW QUALITY PROTEIN: disks large-associated protein 1-like [K15008]
SHANK1 (125089328): SH3 and multiple ankyrin repeat domains protein 1 isoform X1 [K15009]
PLA2G4A (125086218): cytosolic phospholipase A2 isoform X1 [K16342; EC 3.1.1.4]
125104288: cytosolic phospholipase A2 beta isoform X1 [K16342; EC 3.1.1.4]
PLA2G4D (125104913): cytosolic phospholipase A2 delta-like isoform X1 [K16342; EC 3.1.1.4]
PLA2G4E (125104914): cytosolic phospholipase A2 epsilon isoform X1 [K16342; EC 3.1.1.4]
PLA2G4F (125105491): cytosolic phospholipase A2 zeta-like [K16342; EC 3.1.1.4]
PRKCB (125090366): protein kinase C beta type [K19662; EC 2.7.11.13]
PRKCG (125089171): protein kinase C gamma type [K19663; EC 2.7.11.13]
LZTS3 (125108520): leucine zipper putative tumor suppressor 3 [K26472]
NCDN (125097187): neurochondrin [K27819]
